Castor Oil Action Pathway (SMP0174887, PW176570)

Organism: Homo sapiens
Category: Metabolite Pathway / Drug Action

Summary
Castor Oil is a prostaglandin E1 analog that reduces the risk of NSAID-induced gastric ulcers. Castor Oil stimulates prostaglandin receptors on parietal cells in the stomach to reduce gastric acid secretion. Castor Oil activates prostaglandin EP3 receptors in parietal cells. Activation of this receptor triggers the Gi protein signaling cascade, inhibiting adenylate cyclase. Adenylate cyclase is responsible for converting ATP to cAMP, therefore, inhibition of adenylate cyclase reduces cytosolic cAMP concentration. cAMP is responsible for activating protein kinase A. With lower concentrations of cAMP, less protein kinase A is activated. Protein kinase A activates the proton pump in the luminal membrane of the parietal cell. The role of the proton pump is to secrete acid (H+) into the stomach lumen. With reduced protein kinase A activation, this decreases the activity of the proton pump, fewer H+ ions are pumped into the lumen, reducing the acidity and thus allowing stomach ulcers to heal and reducing the pain caused by the ulcers. Castor Oil may also promote ulcer healing by increasing mucus and bicarbonate secretion and thickening the mucosal bilayer so the mucosa can generate new cells.

Reactions among these elements
1. Adenosine triphosphate => Pyrophosphate + cAMP; enzyme: Adenylate Cyclase  (ADCY10)
2. Water + Carbon dioxide => Hydrogen carbonate + Hydrogen Ion; enzyme: Carbonic anhydrase 1 (CA1)

Proteins
cAMP-dependent protein kinase catalytic subunit alpha (PRKACA, P17612); cAMP-dependent protein kinase catalytic subunit beta (PRKACB, P22694); cAMP-dependent protein kinase type I-alpha regulatory subunit (PRKAR1A, P10644); cAMP-dependent protein kinase catalytic subunit gamma (PRKACG, P22612); cAMP-dependent protein kinase type I-beta regulatory subunit (PRKAR1B, P31321); cAMP-dependent protein kinase type II-beta regulatory subunit (PRKAR2B, P31323); cAMP-dependent protein kinase type II-alpha regulatory subunit (PRKAR2A, P13861); Prostaglandin E2 receptor EP3 subtype (PTGER3, P43115); Adenylate cyclase type 10 (ADCY10, Q96PN6); Solute carrier family 12 member 6 (SLC12A6, Q9UHW9); Chloride anion exchanger (SLC26A3, P40879); Carbonic anhydrase 1 (CA1, P00915); Potassium-transporting ATPase subunit beta (ATP4B, P51164); Potassium-transporting ATPase alpha chain 1 (ATP4A, P20648)

Compounds and other labels in the diagram
Activation; Adenosine triphosphate; Carbon dioxide; Carbonic acid; Chloride ion; Hydrogen carbonate; Hydrogen Ion; Magnesium; Potassium; Protein; Pyrophosphate; Water; Zinc (II) ion

References
PMID 22615395, PMID 27656091, PMID 3104879, PMID 2121614, PMID 15489334, PMID 11423534, PMID 11932268, PMID 12609998, PMID 1656976, PMID 15057823, PMID 2160952